TCA cycle in Candidatus Azobacteroides pseudotrichonymphae genomovar. CFP2 CfPt1-2

Genome GCF_000010645.1 (Bacteroidota); 6 of 16 orthologous groups present.

- LeuB, Isocitrate dehydrogenase (COG0473; EC 1.1.1.42): CFPG_RS03280 (WP_012573588.1, 361 aa)
  D-threo-isocitrate + NADP(+) = 2-oxoglutarate + CO2 + NADPH
- SdhA, Succinate dehydrogenase, flavoprotein subunit (COG1053; EC 1.3.5.1): CFPG_RS02610 (WP_012573478.1, 647 aa)
  a quinone + succinate = fumarate + a quinol
- SdhB/FrdB, Succinate dehydrogenase, Fe-S protein subunit (COG0479; EC 1.3.5.1): CFPG_RS02615 (WP_012573479.1, 251 aa)
  a quinone + succinate = fumarate + a quinol
- TtdA, Fumarate hydratase class I, N-terminal domain (COG1951; EC 4.2.1.2): CFPG_RS02690 (WP_012573492.1, 542 aa)
  (S)-malate = fumarate + H2O
- FumA, Fumarate hydratase class I, C-terminal domain (COG1838; EC 4.2.1.2): CFPG_RS02690 (WP_012573492.1, 542 aa)
  (S)-malate = fumarate + H2O
- Mdh, Malate dehydrogenase (COG0039; EC 1.1.1.37): CFPG_RS01745 (WP_012573329.1, 307 aa)
  (S)-malate + NAD(+) = oxaloacetate + NADH + H(+)
Not found in this genome: GltA (COG0372), AcnA (COG1048), AcnB (COG1049), Icd (COG0538), IcdM (COG2838), SucA (COG0567), SucD (COG0074), SucC (COG0045), FumC (COG0114), AllD (COG2055)
